Organism: Quercus lobata
Source: MapMan bin assignment (PLAZA 5.0)

Subunit alpha (3):
CPN60A, LOC115968546, LOC115968746

Subunit beta (4):
- LOC115978307 (ruBisCO large subunit-binding protein subunit beta, chloroplastic)
- LOC115981978 (chaperonin 60 subunit beta 4, chloroplastic-like)
- QL07p024952
- QL08p009880

MapMan bin: Photosynthesis > photophosphorylation > chlororespiration > NADH dehydrogenase-like (NDH) complex > assembly and maintenance > Cpn60 chaperonin heterodimer
Identifier: 1.1.8.1.6.2
Parent bin: Photosynthesis > photophosphorylation > chlororespiration > NADH dehydrogenase-like (NDH) complex > assembly and maintenance
Child terms with annotated genes: Photosynthesis > photophosphorylation > chlororespiration > NADH dehydrogenase-like (NDH) complex > assembly and maintenance > Cpn60 chaperonin heterodimer > subunit alpha (3); Photosynthesis > photophosphorylation > chlororespiration > NADH dehydrogenase-like (NDH) complex > assembly and maintenance > Cpn60 chaperonin heterodimer > subunit beta (4)
